Cell division > meiotic recombination > meiotic crossover > MUS81-independent crossover
Solanum tuberosum, MapMan bin assignment (Mercator4 v7, UniTato)

Identifier: 12.3.5.3
Parent bin: Cell division > meiotic recombination > meiotic crossover
Child terms with annotated genes: Cell division > meiotic recombination > meiotic crossover > MUS81-independent crossover > endonuclease *(FAN1) (1); Cell division > meiotic recombination > meiotic crossover > MUS81-independent crossover > meiotic crossover formation factor *(FANCD2) (1); Cell division > meiotic recombination > meiotic crossover > MUS81-independent crossover > crosslink repair helicase *(HRQ1) (1)

Cell division > meiotic recombination > meiotic crossover > MUS81-independent crossover > endonuclease *(FAN1) (1):
Soltu.DM.09G031590

Cell division > meiotic recombination > meiotic crossover > MUS81-independent crossover > meiotic crossover formation factor *(FANCD2) (1):
Soltu.DM.01G036290

Cell division > meiotic recombination > meiotic crossover > MUS81-independent crossover > crosslink repair helicase *(HRQ1) (1):
Soltu.DM.03G028920
